Organism: Mucilaginibacter pedocola. Proteins placed by automatic annotation (unreviewed entries).

Sub-pathway: L-tryptophan from chorismate
Step 3 of 5: phosphoribosylanthranilate isomerase (EC 5.3.1.24). Genes: trpF (BC343_02770, A0A1S9PM25)
  N-(5-phospho-beta-D-ribosyl)anthranilate = 1-(2-carboxyphenylamino)-1-deoxy-D-ribulose 5-phosphate [RHEA:21540]
Step 4 of 5: indole-3-glycerol-phosphate synthase (EC 4.1.1.48). Genes: trpC (BC343_11980, A0A1S9P962)
  1-(2-carboxyphenylamino)-1-deoxy-D-ribulose 5-phosphate + H(+) = (1S,2R)-1-C-(indol-3-yl)glycerol 3-phosphate + CO2 + H2O [RHEA:23476]
Step 5 of 5: tryptophan synthase (EC 4.2.1.20). Genes: trpB (BC343_02775, A0A1S9PLZ8), trpA (BC343_02065, A0A1S9PMV9)
  (1S,2R)-1-C-(indol-3-yl)glycerol 3-phosphate + L-serine = D-glyceraldehyde 3-phosphate + L-tryptophan + H2O [RHEA:10532]

Pathway: L-tryptophan biosynthesis (amino-acid biosynthesis) in Mucilaginibacter pedocola.
